Clusters of the STRING functional association network
Organism: Trifolium pratense

Plastid-lipid-associated protein: L195_g029848, L195_g039634, L195_g015373, L195_g000774, L195_g014531
Mixed, incl. Photosystem II repair, and Protein of unknown function DUF2996: L195_g014242, L195_g054862, L195_g028805, L195_g029762, L195_g032618, L195_g033114, L195_g040183, L195_g042538, L195_g019693, L195_g021101, L195_g023527, L195_g003571, L195_g003654, L195_g004985, L195_g010037, L195_g010360, L195_g010593
Photosystem II assembly, and Protein maintenance of PSII under high light 1: L195_g054862, L195_g040183, L195_g042538, L195_g023527, L195_g003571, L195_g004985, L195_g010037, L195_g010593
Mixed, incl. Protein of unknown function DUF2996, and Chromoplast stroma: L195_g014242, L195_g032618, L195_g033114, L195_g019693, L195_g021101, L195_g003654, L195_g010360
Mostly uncharacterized, incl. Protein of unknown function DUF4079, and Cytochrome b6f complex assembly: L195_g048686, L195_g049772, L195_g052557, L195_g026985, L195_g029359, L195_g031890, L195_g032459, L195_g033027, L195_g036694, L195_g036993, L195_g045485, L195_g016165, L195_g019281, L195_g020596, L195_g020915, L195_g020872, L195_g023019, L195_g024707, L195_g000040, L195_g000901, L195_g003366, L195_g006504, L195_g006964, L195_g009153, L195_g012364, L195_g012555
Mostly uncharacterized, incl. Protein of unknown function DUF4079, and Cytochrome b6f complex assembly: L195_g048686, L195_g049772, L195_g052557, L195_g026985, L195_g029359, L195_g031890, L195_g032459, L195_g036993, L195_g045485, L195_g019281, L195_g020596, L195_g020915, L195_g020872, L195_g024707, L195_g000040, L195_g000901, L195_g003366, L195_g006504, L195_g009153, L195_g012364, L195_g012555
Hsp70 protein binding, and Misfolded protein binding: L195_g060413, L195_g063641, L195_g037546, L195_g043118, L195_g006248
Mixed, incl. Protein of unknown function DUF4079, and Cytochrome b6f complex assembly: L195_g048686, L195_g049772, L195_g026985, L195_g032459, L195_g019281, L195_g020596, L195_g020915, L195_g020872, L195_g024707, L195_g000040, L195_g000901, L195_g003366, L195_g006504, L195_g009153, L195_g012364, L195_g012555
Mixed, incl. Alternative oxidase, and PGR5-like protein 1: L195_g048686, L195_g032459, L195_g020596, L195_g000040, L195_g000901, L195_g006504
Protein of unknown function DUF4079, and Cytochrome b6f complex assembly: L195_g049772, L195_g026985, L195_g020872, L195_g024707, L195_g003366, L195_g009153
Mixed, incl. RNA-binding protein Tab2/Atab2, C-terminal, and Protein LOW PSII ACCUMULATION 3: L195_g052557, L195_g029359, L195_g031890, L195_g036993, L195_g045485
Mixed, incl. Protein IN CHLOROPLAST ATPASE BIOGENESIS, and Bile acid:sodium symporter: L195_g033027, L195_g036694, L195_g016165, L195_g023019, L195_g006964
Mixed, incl. NADH dehydrogenase-like complex, subunit S, and Fasciclin-like arabinogalactan protein 15/16/17/18: L195_g031532, L195_g033873, L195_g039321, L195_g018145, L195_g022467, L195_g023183, L195_g025384, L195_g003432, L195_g003419, L195_g005085, L195_g014727
NADH dehydrogenase-like complex, subunit S, and Uncharacterized protein At4g37920-like: L195_g025384, L195_g003432, L195_g003419, L195_g005085, L195_g014727
Triose-phosphate Transporter family, and Glycosyltransferase BC10-like: L195_g031532, L195_g039321, L195_g018145, L195_g022467, L195_g023183
Ureidoglycolate lyase domain superfamily, and Protein of unknown function (DUF565): L195_g055332, L195_g028106, L195_g040231, L195_g017045, L195_g019752
Mixed, incl. Receptor-like kinase WAK-like, and Triose-phosphate Transporter family: L195_g050073, L195_g057056, L195_g040520, L195_g041934, L195_g044801, L195_g023049, L195_g005001
Mixed, incl. Pyruvate phosphate dikinase, AMP/ATP-binding, and Peptidase C14, caspase domain: L195_g052857, L195_g055405, L195_g034736, L195_g038610, L195_g018236, L195_g020552
Mixed, incl. ATPase regulator activity, and Endoplasmic reticulum chaperone complex: L195_g048242, L195_g049957, L195_g045523, L195_g053725, L195_g029502, L195_g029986, L195_g031515, L195_g035979, L195_g037979, L195_g039041, L195_g039777, L195_g040341, L195_g019282, L195_g023100, L195_g001666, L195_g002481, L195_g010970
Mixed, incl. Endoplasmic reticulum chaperone complex, and Nucleotide exchange factor Fes1: L195_g048242, L195_g045523, L195_g053725, L195_g029986, L195_g031515, L195_g037979, L195_g039777, L195_g019282, L195_g023100, L195_g001666, L195_g002481
Isopenicillin N synthase-like, Fe(2+) 2OG dioxygenase domain: L195_g048411, L195_g050853, L195_g050894, L195_g052738, L195_g052810, L195_g052948, L195_g056121, L195_g027146, L195_g028072, L195_g028285, L195_g028326, L195_g028426, L195_g029132, L195_g029267, L195_g030861, L195_g031065, L195_g031514, L195_g031617, L195_g032170, L195_g032865, L195_g033770, L195_g035198, L195_g035712, L195_g035967, L195_g036051, L195_g036132, L195_g036765, L195_g027195, L195_g036902, L195_g038757, L195_g042127, L195_g042939, L195_g044892, L195_g045388, L195_g045715, L195_g047644, L195_g015924, L195_g017057, L195_g018780, L195_g020004, L195_g020153, L195_g021000, L195_g023739, L195_g024032, L195_g025110, L195_g026021, L195_g000684, L195_g000685, L195_g001126, L195_g001395, L195_g001826, L195_g001961, L195_g002998, L195_g003290, L195_g008464, L195_g009974, L195_g010187, L195_g011936, L195_g014801
Isopenicillin N synthase-like, Fe(2+) 2OG dioxygenase domain: L195_g048411, L195_g050853, L195_g050894, L195_g052810, L195_g052948, L195_g056121, L195_g027146, L195_g028285, L195_g028326, L195_g028426, L195_g029132, L195_g029267, L195_g030861, L195_g031065, L195_g031514, L195_g031617, L195_g032170, L195_g032865, L195_g033770, L195_g035198, L195_g035712, L195_g035967, L195_g036051, L195_g036132, L195_g036765, L195_g027195, L195_g036902, L195_g038757, L195_g042939, L195_g044892, L195_g045388, L195_g045715, L195_g047644, L195_g015924, L195_g018780, L195_g020004, L195_g020153, L195_g021000, L195_g023739, L195_g024032, L195_g026021, L195_g000684, L195_g000685, L195_g001126, L195_g001395, L195_g001826, L195_g001961, L195_g002998, L195_g003290, L195_g008464, L195_g009974, L195_g010187, L195_g011936, L195_g014801
Isopenicillin N synthase-like, Fe(2+) 2OG dioxygenase domain: L195_g048411, L195_g050853, L195_g050894, L195_g052810, L195_g052948, L195_g056121, L195_g027146, L195_g028285, L195_g028326, L195_g028426, L195_g029132, L195_g029267, L195_g030861, L195_g031065, L195_g031514, L195_g031617, L195_g033770, L195_g035198, L195_g035712, L195_g035967, L195_g036051, L195_g036902, L195_g042939, L195_g045388, L195_g045715, L195_g047644, L195_g018780, L195_g020153, L195_g023739, L195_g024032, L195_g000684, L195_g000685, L195_g001126, L195_g001395, L195_g002998, L195_g003290, L195_g008464, L195_g010187, L195_g011936
Isopenicillin N synthase-like, Fe(2+) 2OG dioxygenase domain: L195_g052810, L195_g028285, L195_g028326, L195_g028426, L195_g029267, L195_g030861, L195_g031065, L195_g031514, L195_g031617, L195_g035198, L195_g035712, L195_g035967, L195_g036051, L195_g036902, L195_g042939, L195_g045388, L195_g045715, L195_g018780, L195_g020153, L195_g023739, L195_g000684, L195_g001126, L195_g001395, L195_g002998, L195_g003290, L195_g008464, L195_g010187, L195_g011936
Isopenicillin N synthase-like, Fe(2+) 2OG dioxygenase domain: L195_g052810, L195_g029267, L195_g030861, L195_g031065, L195_g031617, L195_g035198, L195_g035712, L195_g035967, L195_g036051, L195_g036902, L195_g042939, L195_g045388, L195_g045715, L195_g018780, L195_g020153, L195_g023739, L195_g000684, L195_g001395, L195_g002998, L195_g003290, L195_g008464, L195_g010187, L195_g011936
Gibberellin 20-oxidase activity, and Isopenicillin N synthase-like, Fe(2+) 2OG dioxygenase domain: L195_g052810, L195_g029267, L195_g031065, L195_g031617, L195_g035198, L195_g035967, L195_g036051, L195_g036902, L195_g045715, L195_g018780, L195_g000684, L195_g001395, L195_g002998, L195_g011936
Mixed, incl. Gibberellin 20-oxidase activity, and S-glycoside biosynthetic process: L195_g031065, L195_g036051, L195_g036902, L195_g045715, L195_g018780, L195_g000684
Mixed, incl. Gibberellin 20-oxidase activity, and C-20 gibberellin 2-beta-dioxygenase activity: L195_g052810, L195_g029267, L195_g031617, L195_g035198, L195_g035967, L195_g001395, L195_g002998
Nucleotide exchange factor Fes1, and Endoplasmic reticulum chaperone complex: L195_g045523, L195_g053725, L195_g031515, L195_g039777, L195_g019282, L195_g001666
Gibberellic acid homeostasis, and Isopenicillin N synthase-like, Fe(2+) 2OG dioxygenase domain: L195_g030861, L195_g035712, L195_g045388, L195_g020153, L195_g023739, L195_g010187
Gibberellin 20-oxidase activity, and Fruit ripening: L195_g028285, L195_g028326, L195_g028426, L195_g031514, L195_g001126
Isopenicillin N synthase-like, Fe(2+) 2OG dioxygenase domain: L195_g048411, L195_g050853, L195_g050894, L195_g052948, L195_g056121, L195_g027146, L195_g029132, L195_g033770, L195_g047644, L195_g024032, L195_g000685
Mixed, incl. S-glycoside biosynthetic process, and Fruit ripening: L195_g048411, L195_g027146, L195_g029132, L195_g047644, L195_g024032
C-19 gibberellin 2-beta-dioxygenase activity, and Gibberellin 20-oxidase activity: L195_g032170, L195_g032865, L195_g036132, L195_g036765, L195_g027195, L195_g038757, L195_g044892, L195_g015924, L195_g020004, L195_g021000, L195_g026021, L195_g001826, L195_g001961, L195_g009974, L195_g014801
C-19 gibberellin 2-beta-dioxygenase activity, and Gibberellin 20-oxidase activity: L195_g032865, L195_g036132, L195_g027195, L195_g044892, L195_g015924, L195_g020004, L195_g021000, L195_g001826, L195_g009974, L195_g014801
C-19 gibberellin 2-beta-dioxygenase activity, and Gibberellin 20-oxidase activity: L195_g015924, L195_g021000, L195_g001826, L195_g009974, L195_g014801
Fruit ripening, and Non-haem dioxygenase N-terminal domain: L195_g021108, L195_g015472, L195_g026513, L195_g026920, L195_g003291, L195_g005213, L195_g013335
Autophagy - other: L195_g058586, L195_g059796, L195_g055567, L195_g028163, L195_g028549, L195_g030568, L195_g033877, L195_g035067, L195_g037150, L195_g040212, L195_g015913, L195_g016428, L195_g017491, L195_g017685, L195_g018272, L195_g019630, L195_g019985, L195_g020302, L195_g022978, L195_g024416, L195_g001074, L195_g026019, L195_g026227, L195_g000187, L195_g002991, L195_g003214, L195_g003364, L195_g004037, L195_g008428, L195_g010195, L195_g014095, L195_g014394, L195_g014647
Autophagy - other: L195_g058586, L195_g059796, L195_g033877, L195_g035067, L195_g037150, L195_g040212, L195_g015913, L195_g016428, L195_g017491, L195_g017685, L195_g018272, L195_g019985, L195_g022978, L195_g024416, L195_g026019, L195_g026227, L195_g000187, L195_g002991, L195_g003364, L195_g010195, L195_g014394
Autophagy - other: L195_g059796, L195_g033877, L195_g035067, L195_g040212, L195_g015913, L195_g016428, L195_g017685, L195_g019985, L195_g022978, L195_g024416, L195_g026019, L195_g026227, L195_g000187, L195_g002991, L195_g003364, L195_g014394
